MapMan bin: Phytohormone action > salicylic acid > conjugation and degradation
Species: Hordeum vulgare
Database: MapMan bin assignment (PLAZA 5.0)
Identifier: 11.8.3
Parent bin: Phytohormone action > salicylic acid
Child terms with annotated genes: Phytohormone action > salicylic acid > conjugation and degradation > salicylic acid 3-hydroxylase (DLO) (1)

Phytohormone action > salicylic acid > conjugation and degradation > salicylic acid 3-hydroxylase (DLO) (1):
Horvu_MOREX_2H01G572800
